TRNA-queuosine biosynthesis in Desulfuribacillus alkaliarsenatis

Class: tRNA modification. Proteins placed by automatic annotation (unreviewed entries).

Member: tRNA-guanosine(34) preQ1 transglycosylase (EC 2.4.2.29). Genes: tgt (BHF68_09360, A0A1E5G0I2)
  7-aminomethyl-7-carbaguanine + guanosine(34) in tRNA = 7-aminomethyl-7-carbaguanosine(34) in tRNA + guanine [RHEA:24104]
Member: S-adenosylmethionine:tRNA ribosyltransferase-isomerase (EC 2.4.99.17). Genes: queA (BHF68_09365, A0A1E5G1M8)
  7-aminomethyl-7-carbaguanosine(34) in tRNA + S-adenosyl-L-methionine = epoxyqueuosine(34) in tRNA + adenine + L-methionine + 2 H(+) [RHEA:32155]
